A KEGG organism pathway
Organism: Rana temporaria (common frog) (Eukaryotes > Animals > Amphibians > Anura)
Derived from the reference map by orthology, which does not show that the pathway is active here.

## Interactions and regulation (reference wiring, genes placed by orthology)
* LAMA2 group (LAMA2, LAMA1, LAMA5, LAMA3, LAMA4, LAMB1, LAMB2, LAMB3, LAMC1, LAMC2, 120931786 [LAMB4], 120945056 [LAMB2]) activates the complex of 120940052 [ITGB1]/120940053 [ITGB1]/120940054 [ITGB1] + ITGA3.
* VCAM1 activates the complex of ITGA9 + 120940052 [ITGB1]/120940053 [ITGB1]/120940054 [ITGB1].
* FN1 activates the complex of 120940052 [ITGB1]/120940053 [ITGB1]/120940054 [ITGB1] + ITGA5.
* FN1 activates the complex of ITGAV + 120940052 [ITGB1]/120940053 [ITGB1]/120940054 [ITGB1].
* COL1A1 group (COL1A1, COL1A2, COL2A1, COL4A5, COL4A6, COL4A2, COL4A1, COL6A6, COL6A3, COL6A2, COL6A1, COL9A3, COL9A2, COL9A1) activates the complex of 120940052 [ITGB1]/120940053 [ITGB1]/120940054 [ITGB1] + ITGA1.
* LAMA2 group activates the complex of 120940052 [ITGB1]/120940053 [ITGB1]/120940054 [ITGB1] + ITGA1.
* COL1A1 group activates the complex of ITGA2 + 120940052 [ITGB1]/120940053 [ITGB1]/120940054 [ITGB1].
* LAMA2 group activates the complex of ITGA2 + 120940052 [ITGB1]/120940053 [ITGB1]/120940054 [ITGB1].
* CHAD activates the complex of ITGA2 + 120940052 [ITGB1]/120940053 [ITGB1]/120940054 [ITGB1].
* RELN activates the complex of 120940052 [ITGB1]/120940053 [ITGB1]/120940054 [ITGB1] + ITGA3.
* COMP group (COMP, THBS4, THBS2, THBS1) activates the complex of 120940052 [ITGB1]/120940053 [ITGB1]/120940054 [ITGB1] + ITGA3.
* LAMA2 group activates the complex of 120940052 [ITGB1]/120940053 [ITGB1]/120940054 [ITGB1] + ITGA6.
* TNC group (TNC, TNXB, 120945855 [TN], 120945857 [TN]) activates the complex of ITGA9 + 120940052 [ITGB1]/120940053 [ITGB1]/120940054 [ITGB1].
* VCAM1 activates the complex of 120940052 [ITGB1]/120940053 [ITGB1]/120940054 [ITGB1] + ITGA4.
* MADCAM1 activates the complex of 120940052 [ITGB1]/120940053 [ITGB1]/120940054 [ITGB1] + ITGA4.
* 120917994 [CDH1] group (120917994 [CDH1], 120917996 [CDH1], 120917998 [CDH1], 120918000 [CDH1], 120922023 [CDH1], 120922024 [CDH1]) activates the complex of ITGAE + ITGB7.
* 120933443 [C3] activates the complex of 120942724 [ITGAM]/120942900 [ITGAM] + ITGB2.
* FGB/FGG/120920103 [FGA] activates the complex of 120942724 [ITGAM]/120942900 [ITGAM] + ITGB2.
* FN1 activates the complex of ITGA8 + 120940052 [ITGB1]/120940053 [ITGB1]/120940054 [ITGB1].
* VTN activates the complex of ITGA8 + 120940052 [ITGB1]/120940053 [ITGB1]/120940054 [ITGB1].
* TNC group activates the complex of ITGA8 + 120940052 [ITGB1]/120940053 [ITGB1]/120940054 [ITGB1].
* FBN1 activates the complex of 120940052 [ITGB1]/120940053 [ITGB1]/120940054 [ITGB1] + ITGA5.
* COMP group activates the complex of 120940052 [ITGB1]/120940053 [ITGB1]/120940054 [ITGB1] + ITGA5.
* VTN activates the complex of ITGAV + 120940052 [ITGB1]/120940053 [ITGB1]/120940054 [ITGB1].
* VTN activates the complex of ITGAV + ITGB3.
* FN1 activates the complex of ITGAV + ITGB3.
* VWF activates the complex of ITGAV + ITGB3.
* COL1A1 group activates the complex of ITGA10 + 120940052 [ITGB1]/120940053 [ITGB1]/120940054 [ITGB1].
* COL1A1 group activates the complex of ITGA11 + 120940052 [ITGB1]/120940053 [ITGB1]/120940054 [ITGB1].
* LAMA2 group activates the complex of 120940052 [ITGB1]/120940053 [ITGB1]/120940054 [ITGB1] + ITGA7.
* LAMA2 group activates the complex of ITGA6 + ITGB4.
* FN1 activates the complex of ITGA4 + ITGB7.
* FN1 activates the complex of 120940052 [ITGB1]/120940053 [ITGB1]/120940054 [ITGB1] + ITGA4.
* COMP group activates the complex of 120940052 [ITGB1]/120940053 [ITGB1]/120940054 [ITGB1] + ITGA4.
* MADCAM1 activates the complex of ITGA4 + ITGB7.
* VCAM1 activates the complex of ITGA4 + ITGB7.
* 120933443 [C3] activates ITGB2.
* FGB/FGG/120920103 [FGA] activates ITGB2.
* VCAM1 activates ITGB2.
* FGB/FGG/120920103 [FGA] activates ITGB2.
* The complex of NPNT + FREM2/FREM1/120946085 [FREM1_2] + FRAS1 activates the complex of ITGA8 + 120940052 [ITGB1]/120940053 [ITGB1]/120940054 [ITGB1].
* FN1 activates the complex of 120918314 [ITGA2B]/120919600 [ITGA2B] + ITGB3.
* VWF activates the complex of 120918314 [ITGA2B]/120919600 [ITGA2B] + ITGB3.
* COMP group activates the complex of 120918314 [ITGA2B]/120919600 [ITGA2B] + ITGB3.
* FGB/FGG/120920103 [FGA] activates the complex of 120918314 [ITGA2B]/120919600 [ITGA2B] + ITGB3.
* COMP group activates the complex of ITGAV + ITGB3.
* VTN activates the complex of ITGAV + ITGB5.
* 120915387 [IBSP] activates the complex of ITGAV + ITGB5.
* FGB/FGG/120920103 [FGA] activates the complex of ITGAV + ITGB3.
* TGFB1 activates the complex of ITGAV + ITGB5.
* FN1 activates ITGB2.
* VTN activates the complex of 120918314 [ITGA2B]/120919600 [ITGA2B] + ITGB3.
* FN1 activates the complex of ITGB6 + ITGAV.
* TNC group activates the complex of ITGB6 + ITGAV.
* FN1 activates the complex of ITGB8 + ITGAV.
* TGFB1 activates the complex of ITGB6 + ITGAV.
* TGFB1 activates the complex of ITGB8 + ITGAV.
* CHAD group (CHAD, COL1A1, COL1A2, COL2A1, COL4A5, COL4A6, COL4A2, COL4A1, COL6A6, COL6A3, COL6A2, COL6A1, COL9A3, COL9A2, COL9A1, COMP, THBS4, THBS2, FREM2, FREM1, FBN1, FGB, FGG, FN1, NPNT, LAMA2, LAMA1, TNC, TNXB, LAMA5, LAMA3, LAMA4, LAMB1, LAMB2, LAMB3, LAMC1, LAMC2, RELN, TGFB1, THBS1, VCAM1, VTN, VWF, FRAS1, MADCAM1, 120946085 [FREM1_2], 120920103 [FGA], 120931786 [LAMB4], 120945855 [TN], 120945857 [TN], 120915387 [IBSP], 120945056 [LAMB2], 120933443 [C3], 120917994 [CDH1], 120917996 [CDH1], 120917998 [CDH1], 120918000 [CDH1], 120922023 [CDH1], 120922024 [CDH1]) activates the complex of ITGB2 group (ITGB2, ITGB3, ITGB4, ITGB5, ITGB6, ITGB7, ITGB8, 120940052 [ITGB1], 120940053 [ITGB1], 120940054 [ITGB1]) + ITGA11 group (ITGA11, ITGA6, ITGA1, ITGA2, ITGA3, ITGA4, ITGA5, ITGA7, ITGA9, ITGAE, ITGAV, ITGA10, ITGA8, 120918314 [ITGA2B], 120919600 [ITGA2B], 120923930 [ITGAL], 120942724 [ITGAM], 120942900 [ITGAM]).
* The complex of ITGB2 group + ITGA11 group activates FLNA/FLNB, TLN1/TLN2/120924763 [TLN], VCL, PXN, ACTN4/ACTN1, FERMT2/FERMT1/FERMT3, the complex of PARVA/PARVG/PARVB + LIMS1 + ILK, PTK2 and SRC.
* PXN activates ACTG1/ACTB.
* VCL activates ACTG1/ACTB.
* TLN1/TLN2/120924763 [TLN] activates ACTG1/ACTB.
* FLNA/FLNB activates ACTG1/ACTB.
* The complex of PARVA/PARVG/PARVB + LIMS1 + ILK activates ACTG1/ACTB and ARHGEF6.
* ARHGEF6 activates RAC2 group (RAC2, RAC3, 120943487 [RAC1], 120943488 [RAC1]) and CDC42.
* CDC42 indirectly activates ACTG1/ACTB.
* RAC2 group indirectly activates ACTG1/ACTB.
* ACTN4/ACTN1 activates ACTG1/ACTB.
* SRC activates PIK3R2 group (PIK3R2, PIK3R1, PIK3CD, PIK3CB, PIK3CA, 120923203 [PIK3R1_2_3]).
* PIK3R2 group indirectly activates AKT2/AKT1.
* AKT2/AKT1 activates MTOR by phosphorylation.
* PTK2 activates PIK3R2 group.
* ILK inhibits GSK3B by phosphorylation.
* ILK activates AKT2/AKT1 by phosphorylation.
* GSK3B inhibits CTNNB1 by phosphorylation.
* CTNNB1 indirectly activates CCND1 group (CCND1, CCND2, CCND3, 120916056 [CCND1]).
* EGF group (EGF, VEGFC, VEGFD, HGF, IGF1, PDGFA, PDGFB, PDGFC, PDGFD, VEGFA) activates EGFR group (EGFR, ERBB2, FLT1, FLT4, IGF1R, KDR, MET, PDGFRA, PDGFRB, 120913770 [FLT1]).
* EGFR group binds NCK2.
* NCK2 binds LIMS1.

## Genes
* PIK3CD (120915689): phosphatidylinositol 4,5-bisphosphate 3-kinase catalytic subunit delta isoform [K00922; EC 2.7.1.153]
* PIK3CB (120936566): phosphatidylinositol 4,5-bisphosphate 3-kinase catalytic subunit beta isoform isoform X1 [K00922; EC 2.7.1.153]
* PIK3CA (120936771): phosphatidylinositol 4,5-bisphosphate 3-kinase catalytic subunit alpha isoform [K00922; EC 2.7.1.153]
* CTNNB1 (120940346): catenin beta-1 [K02105]
* PIK3R2 (120916053): phosphatidylinositol 3-kinase regulatory subunit beta [K02649]
* 120923203: phosphoinositide-3-kinase regulatory subunit alpha/beta/delta [K02649]
* PIK3R1 (120928855): phosphatidylinositol 3-kinase regulatory subunit alpha isoform X1 [K02649]
* GSK3B (120928103): glycogen synthase kinase-3 beta isoform X1 [K03083; EC 2.7.11.26]
* VWF (120932631): von Willebrand factor [K03900]
* 120920103: fibrinogen alpha chain-like [K03903]
* FGB (120920084): fibrinogen beta chain [K03904]
* FGG (120920112): fibrinogen gamma chain isoform X1 [K03905]
* 120933443: complement C3-like [K03990]
* EGF (120917738): pro-epidermal growth factor isoform X1 [K04357]
* PDGFA (120943462): platelet-derived growth factor subunit A isoform X1 [K04359]
* EGFR (120940364): epidermal growth factor receptor [K04361; EC 2.7.10.1]
* PDGFRA (120922903): platelet-derived growth factor receptor alpha isoform X1 [K04363; EC 2.7.10.1]
* 120943487: Ras-related C3 botulinum toxin substrate 1 [K04392]
* 120943488: Ras-related C3 botulinum toxin substrate 1 [K04392]
* CDC42 (120915621): LOW QUALITY PROTEIN: cell division control protein 42 homolog [K04393]
* FLNA (120913186): filamin-A isoform X1 [K04437]
* AKT2 (120913289): RAC-beta serine/threonine-protein kinase [K04456; EC 2.7.11.1]
* AKT1 (120920339): RAC-alpha serine/threonine-protein kinase [K04456; EC 2.7.11.1]
* 120916056: G1/S-specific cyclin-D1 [K04503]
* CCND1 (120917108): G1/S-specific cyclin-D1 [K04503]
* COMP (120913194): cartilage oligomeric matrix protein [K04659]
* THBS4 (120929244): thrombospondin-4 [K04659]
* THBS2 (120937577): thrombospondin-2 [K04659]
* ERBB2 (120918450): receptor tyrosine-protein kinase erbB-2 [K05083; EC 2.7.10.1]
* IGF1R (120931158): insulin-like growth factor 1 receptor [K05087; EC 2.7.10.1]
* PDGFRB (120932546): platelet-derived growth factor receptor beta [K05089; EC 2.7.10.1]
* 120913770: vascular endothelial growth factor receptor kdr-like [K05096; EC 2.7.10.1]
* FLT1 (120929198): vascular endothelial growth factor receptor 1 [K05096; EC 2.7.10.1]
* FLT4 (120932539): vascular endothelial growth factor receptor 3 isoform X1 [K05097; EC 2.7.10.1]
* KDR (120922871): vascular endothelial growth factor receptor 2 [K05098; EC 2.7.10.1]
* MET (120931873): hepatocyte growth factor receptor [K05099; EC 2.7.10.1]
* VEGFA (120938083): vascular endothelial growth factor A isoform X1 [K05448]
* VEGFC (120921090): vascular endothelial growth factor C [K05449]
* VEGFD (120927767): vascular endothelial growth factor D [K05449]
* PDGFC (120920251): platelet-derived growth factor C [K05450]
* PDGFD (120929043): platelet-derived growth factor D [K05450]
* IGF1 (120932128): insulin-like growth factor I isoform X1 [K05459]
* HGF (120931733): hepatocyte growth factor isoform X1 [K05460]
* LAMC1 (120945827): laminin subunit gamma-1 [K05635]
* LAMB1 (120931785): laminin subunit beta-1 [K05636]
* LAMA2 (120937306): LOW QUALITY PROTEIN: laminin subunit alpha-2 [K05637]
* LAMA1 (120940882): laminin subunit alpha-1 [K05637]
* 120917994: EP-cadherin-like [K05689]
* 120917996: cadherin-1-like [K05689]
* 120917998: cadherin-1-like [K05689]
* 120918000: blastomere cadherin-like [K05689]
* 120922023: cadherin-1-like [K05689]
* 120922024: blastomere cadherin-like [K05689]
* ACTG1 (120919014): actin, cytoplasmic 2 [K05692]
* ACTB (120943679): actin, cytoplasmic 1 [K05692]
* ACTN4 (120913420): alpha-actinin-4 isoform X1 [K05699]
* ACTN1 (120920927): alpha-actinin-1 isoform X1 [K05699]
* VCL (120909049): vinculin isoform X1 [K05700]
* SRC (120918772): proto-oncogene tyrosine-protein kinase Src isoform X1 [K05704; EC 2.7.10.2]
* FN1 (120943877): fibronectin isoform X1 [K05717]
* 120923930: integrin alpha-L-like [K05718]
* 120940052: integrin beta-1-A-like [K05719]
* 120940053: integrin beta-1-A-like [K05719]
* 120940054: integrin beta-1-A isoform X1 [K05719]
* PTK2 (120941562): focal adhesion kinase 1 isoform X1 [K05725; EC 2.7.10.2]
* ARHGEF6 (120913646): Rho guanine nucleotide exchange factor 6 [K05729]
* PXN (120937302): paxillin isoform X1 [K05760]
* COL1A1 (120918537): LOW QUALITY PROTEIN: collagen alpha-1(I) chain [K06236]
* COL1A2 (120939897): collagen alpha-2(I) chain isoform X1 [K06236]
* COL4A5 (120913726): collagen alpha-5(IV) chain isoform X1 [K06237]
* COL4A6 (120913727): collagen alpha-6(IV) chain isoform X1 [K06237]
* COL4A2 (120926367): collagen alpha-2(IV) chain [K06237]
* COL4A1 (120926368): collagen alpha-1(IV) chain [K06237]
* COL6A6 (120940282): collagen alpha-6(VI) chain [K06238]
* COL6A3 (120943886): collagen alpha-3(VI) chain isoform X1 [K06238]
* COL6A2 (120943933): collagen alpha-2(VI) chain isoform X1 [K06238]
* COL6A1 (120943934): collagen alpha-1(VI) chain [K06238]
* LAMA5 (120918746): laminin subunit alpha-5 isoform X1 [K06240]
* LAMA3 (120940927): laminin subunit alpha-3 [K06240]
* LAMA4 (120937223): laminin subunit alpha-4 [K06241]
* 120945056: laminin subunit beta-4-like [K06243]
* LAMB2 (120945057): laminin subunit beta-2 [K06243]
* LAMB3 (120927084): laminin subunit beta-3 isoform X1 [K06244]
* 120931786: laminin subunit beta-4-like isoform X1 [K06245]
* LAMC2 (120945828): laminin subunit gamma-2 [K06246]
* CHAD (120918876): chondroadherin [K06248]
* RELN (120931757): reelin isoform X1 [K06249; EC 3.4.21.-]
* VTN (120927578): vitronectin [K06251]
* TNC (120913063): LOW QUALITY PROTEIN: tenascin [K06252]
* TNXB (120913239): tenascin-X isoform X1 [K06252]
* 120945855: tenascin-R-like [K06252]
* 120945857: tenascin-N-like isoform X1 [K06252]
* 120915387: bone sialoprotein 2-like isoform X1 [K06253]
* TLN1 (120924751): talin-1 isoform X1 [K06271]
* 120924763: talin-1-like [K06271]
* TLN2 (120931521): talin-2 isoform X1 [K06271]
* ILK (120928861): integrin-linked protein kinase [K06272; EC 2.7.11.1]
* PARVA (120916986): alpha-parvin [K06275]
* PARVG (120932938): gamma-parvin [K06275]
* PARVB (120932939): beta-parvin isoform X1 [K06275]
* 120942724: uncharacterized protein LOC120942724 [K06461]
* 120942900: integrin alpha-M-like [K06461]
* ITGB2 (120943848): integrin beta-2 [K06464]
* 120918314: integrin alpha-IIb-like [K06476]
* 120919600: integrin alpha-IIb-like [K06476]
* ITGA1 (120928191): integrin alpha-1 [K06480]
* ITGA2 (120928209): integrin alpha-2 [K06481]
* ITGA3 (120918923): integrin alpha-3 isoform X1 [K06482]
* ITGA4 (120943951): integrin alpha-4 [K06483]
* ITGA5 (120929370): integrin alpha-5 [K06484]
* ITGA6 (120944012): integrin alpha-6 isoform X1 [K06485]
* ITGAV (120913140): integrin alpha-V [K06487]
* ITGB3 (120919174): integrin beta-3 [K06493]
* ITGAE (120927739): integrin alpha-E [K06524]
* ITGB4 (120918677): integrin beta-4 isoform X1 [K06525]
* VCAM1 (120945621): vascular cell adhesion protein 1 isoform X1 [K06527]
* ITGA7 (120929559): integrin alpha-7 isoform X1 [K06583]
* ITGA8 (120939945): integrin alpha-8 [K06584]
* ITGA9 (120940431): integrin alpha-9 [K06585]
* ITGA10 (120920139): integrin alpha-10 [K06586]
* ITGA11 (120931090): integrin alpha-11 [K06587]
* ITGB5 (120944288): integrin beta-5 [K06588]
* ITGB6 (120944078): integrin beta-6 [K06589]
* ITGB7 (120929312): integrin beta-7 [K06590]
* ITGB8 (120940146): integrin beta-8 [K06591]
* MADCAM1 (120910130): mucosal vascular addressin cell adhesion molecule 1 [K06779]
* NPNT (120918089): nephronectin [K06824]
* FBN1 (120931330): fibrillin-1 [K06825]
* MTOR (120915650): serine/threonine-protein kinase mTOR isoform X1 [K07203; EC 2.7.11.1]
* RAC2 (120945320): ras-related C3 botulinum toxin substrate 2 [K07860]
* RAC3 (120918911): ras-related C3 botulinum toxin substrate 3 [K07861]
* COL9A3 (120919336): collagen alpha-3(IX) chain [K08131]
* COL9A2 (120926841): collagen alpha-2(IX) chain [K08131]
* COL9A1 (120937017): collagen alpha-1(IX) chain [K08131]
* CCND2 (120932645): G1/S-specific cyclin-D2 [K10151]
* CCND3 (120927190): G1/S-specific cyclin-D3 isoform X1 [K10152]
* TGFB1 (120913378): transforming growth factor beta-1 proprotein [K13375]
* THBS1 (120920536): thrombospondin-1 [K16857]
* FERMT1 (120938035): fermitin family homolog 1 [K17082]
* FERMT2 (120921073): kindlin 2 [K17083]
* FERMT3 (120917610): kindlin 3 [K17084]
* PDGFB (120945372): platelet-derived growth factor subunit B [K17386]
* COL2A1 (120929392): collagen alpha-1(II) chain isoform X1 [K19719]
* NCK2 (120926489): NCK adaptor protein 2 [K19862]
* LIMS1 (120926498): LIM and senescent cell antigen-like-containing domain protein 1/2 [K23354]
* FRAS1 (120913889): extracelluar matrix protein FRAS1 [K23379]
* FREM2 (120929130): FRAS1-related extracelluar matrix protein 1/2 [K23380]
* FREM1 (120944453): FRAS1-related extracelluar matrix protein 1/2 [K23380]
* 120946085: FRAS1-related extracelluar matrix protein 1/2 [K23380]
* FLNB (120945226): filamin-B isoform X1 [K27392]

Name of this pathway: Integrin signaling - Rana temporaria (common frog)
KEGG pathway rtem04518
